EMBL GEMs Acinetobacter towneri DSM 14962 CIP 107472: Reactions with no subsystem
Organism: Acinetobacter towneri DSM 14962 CIP 107472
14 reactions and 11 genes.

- Nicotinamide adenine dinucleotide + 1-Propanol ⇌ H+ + Nicotinamide adenine dinucleotide - reduced + Propanal in the cytosol. Alcohol dehydrogenase (propanol) (EC 1.1.1.202), encoded by J4G44_RS09515 or WP_004976867.1.
- O-Acetyl-L-serine + Thiosulfate → Acetate + S-Sulfo-L-cysteine in the cytosol. CYSS2 (EC 2.5.1.47), encoded by WP_004974932.1.
- (S)-3-Hydroxydodecanoyl-CoA ⇌ H2O + Trans Dodec 2 enoyl CoA in the cytosol. 3 hydroxyacyl CoA dehydratase  3 hydroxydodecanoyl CoA, encoded by WP_004974929.1.
- Glutaredoxin (oxidized) + 2 Reduced glutathione → Glutaredoxin (reduced) + Oxidized glutathione in the cytosol. Glutaredoxin reductase (EC 1.8.4.2), encoded by WP_004971633.1 or grxC.
- Oxidized glutathione + 2 H2O ⇌ 2 Reduced glutathione + Hydrogen peroxide in the extracellular space. Glutathione peroxidase, encoded by WP_004971446.1.
- 4-Hydroxy-2-oxopentanoate → Acetaldehyde + Pyruvate in the cytosol. HOPNTAL3 (EC 4.1.3.39), encoded by dmpG.
- 3-Oxohexanoyl-CoA + Coenzyme A → Acetyl-CoA + Butanoyl-CoA in the cytosol. 3-ketoacyl-CoA thiolase (EC 2.3.1.9), encoded by WP_004973263.1 or WP_004973508.1 or fadA.
- Acetoacetyl-CoA + Acetyl-CoA + H2O → Coenzyme A + H+ + Hydroxymethylglutaryl CoA in the cytosol. Hydroxymethylglutaryl CoA synthase (ir) (EC 2.3.3.10), no gene assigned.
- 3-Oxooctanoyl-CoA + Coenzyme A → Acetyl-CoA + Hexanoyl-CoA (n-C6:0CoA) in the cytosol. 3-ketoacyl-CoA thiolase (EC 2.3.1.9), encoded by WP_004973263.1 or fadA.
- 3-Oxodecanoyl-CoA + Coenzyme A → Acetyl-CoA + Octanoyl-CoA (n-C8:0CoA) in the cytosol. 3-ketoacyl-CoA thiolase (EC 2.3.1.9), encoded by WP_004973263.1 or fadA.
- 3-Oxododecanoyl-CoA + Coenzyme A → Acetyl-CoA + Decanoyl-CoA (n-C10:0CoA) in the cytosol. 3-ketoacyl-CoA thiolase (EC 2.3.1.9), encoded by WP_004973263.1 or fadA.
- 3-Oxotetradecanoyl-CoA + Coenzyme A → Acetyl-CoA + Dodecanoyl-CoA (n-C12:0CoA) in the cytosol. 3-ketoacyl-CoA thiolase (EC 2.3.1.9), encoded by WP_004973263.1 or fadA.
- 3-Oxohexadecanoyl-CoA + Coenzyme A → Acetyl-CoA + Tetradecanoyl-CoA (n-C14:0CoA) in the cytosol. 3-ketoacyl-CoA thiolase (EC 2.3.1.9), encoded by WP_004973263.1 or fadA.
- 0.000215957 10-Formyltetrahydrofolate + 0.497466 L-Alanine + 0.000215957 S-Adenosyl-L-methionine + 0.286451 L-Arginine + 0.233442 L-Asparagine + 0.233442 L-Aspartate + 52.4155 ATP + 0.00504062 Calcium + 0.00504062 Chloride + 0.000557809 Coenzyme A + 9.68419e-05 Co2+ + 0.129292 CTP + 0.000686609 Cu2+ + 0.0886878 L-Cysteine + 0.0253397 DATP + 0.0261638 DCTP + 0.0261638 DGTP + 0.0253397 DTTP + 0.000215957 Flavin adenine dinucleotide oxidized + 0.00650293 Fe2+ + 0.00756142 Fe3+ + 0.254849 L-Glutamine + 0.254849 L-Glutamate + 0.59329 Glycine + 0.208303 GTP + 47.0666 H2O + 0.0917461 L-Histidine + 0.281354 L-Isoleucine + 0.189029 Potassium + 0.436303 L-Leucine + 0.332324 L-Lysine + 0.148832 L-Methionine + 0.00840103 Magnesium + 0.000215957 5,10-Methylenetetrahydrofolate + 0.000669178 Mn2+ + 9.68419e-05 Menaquinol 8 + 0.00177318 Nicotinamide adenine dinucleotide + 0.000432883 Nicotinamide adenine dinucleotide phosphate + 0.179414 L-Phenylalanine + 0.214074 L-Proline + 0.000215957 Pyridoxal 5'-phosphate + 0.000215957 Riboflavin + 0.208977 L-Serine + 0.004201 Sulfate + 0.000215957 5,6,7,8-Tetrahydrofolate + 0.000215957 Thiamine diphosphate + 0.245675 L-Threonine + 0.0550478 L-Tryptophan + 0.133541 L-Tyrosine + 0.0968419 Undecaprenyl-diphospho-N-acetylmuramoyl-(N-acetylglucosamine)-L-ala-D-glu-meso-2,6-diaminopimeloyl-D-ala-D-ala + 0.139553 UTP + 0.409798 L-Valine + 0.000330231 Zinc → 52.2462 ADP + 52.2462 H+ + 52.242 Phosphate + 0.749462 Diphosphate in the cytosol. Biomass reaction, no gene assigned.

Genes: J4G44_RS09515, WP_004976867.1, WP_004974932.1, WP_004974929.1, WP_004971633.1, grxC, WP_004971446.1, dmpG, WP_004973263.1, WP_004973508.1, fadA